A KEGG organism pathway
Organism: Phycicoccus sp. HDW14 (Prokaryotes > Bacteria > Actinomycetota > Phycicoccus)
The steps and any description are KEGG's general ones. This genome's genes are matched to them by orthology.

Reactions:
- Acetyl-CoA => Malonyl-CoA. ATP + Acetyl-CoA + HCO3- <=> ADP + Orthophosphate + Malonyl-CoA (R00742, EC 6.4.1.2). Catalysed by acetyl-CoA/propionyl-CoA/long-chain acyl-CoA carboxylase, biotin carboxylase, biotin carboxyl carrier protein: G7075_10895.
- Malonyl-CoA + Acyl-carrier protein => Malonyl-[acyl-carrier protein]. Malonyl-CoA + Acyl-carrier protein <=> CoA + Malonyl-[acyl-carrier protein] (R01626, EC 2.3.1.39). Catalysed by [acyl-carrier-protein] S-malonyltransferase: G7075_08185.
- Long-chain trans-2-enoyl-[acyl-carrier protein] => Long-chain acyl-[acyl-carrier protein]. Long-chain acyl-[acyl-carrier protein] + NAD+ <=> Long-chain trans-2-enoyl-[acyl-carrier protein] + NADH + H+ (R13261, EC 1.3.1.118). Catalysed by meromycolic acid enoyl-[acyl-carrier protein] reductase: fabI (G7075_06800).
- Very-long-chain trans-2-enoyl-[acyl-carrier protein] => Very-long-chain acyl-[acyl-carrier protein]. Very-long-chain acyl-[acyl-carrier protein] + NAD+ <=> Very-long-chain trans-2-enoyl-[acyl-carrier protein] + NADH + H+ (R13265, EC 1.3.1.118). Catalysed by meromycolic acid enoyl-[acyl-carrier protein] reductase: fabI.
- Ultra-long-chain mono-unsaturated trans-2-enoyl-[acyl-carrier protein] => Ultra-long-chain mono-unsaturated acyl-[acyl-carrier protein]. Ultra-long-chain mono-unsaturated acyl-[acyl-carrier protein] + NAD+ <=> Ultra-long-chain mono-unsaturated trans-2-enoyl-[acyl-carrier protein] + NADH + H+ (R13269, EC 1.3.1.118). Catalysed by meromycolic acid enoyl-[acyl-carrier protein] reductase: fabI.
- Ultra-long-chain di-unsaturated trans-2-enoyl-[acyl-carrier protein] => Ultra-long-chain di-unsaturated acyl-[acyl-carrier protein]. Ultra-long-chain di-unsaturated acyl-[acyl-carrier protein] + NAD+ <=> Ultra-long-chain di-unsaturated trans-2-enoyl-[acyl-carrier protein] + NADH + H+ (R13273, EC 1.3.1.118). Catalysed by meromycolic acid enoyl-[acyl-carrier protein] reductase: fabI.
- Very-long-chain acyl-CoA => Very-long-chain alpha-carboxyacyl-CoA. ATP + Very-long-chain acyl-CoA + HCO3- <=> ADP + Orthophosphate + Very-long-chain alpha-carboxyacyl-CoA (R13256, EC 6.4.1.-). Catalysed by acetyl-CoA/propionyl-CoA/long-chain acyl-CoA carboxylase, biotin carboxylase, biotin carboxyl carrier protein: G7075_10895; propionyl-CoA/long-chain acyl-CoA carboxylase carboxyl transferase subunit: G7075_10735; acyl-CoA carboxylase epsilon subunit: G7075_10740.
- Apo-[acyl-carrier protein] => Acyl-carrier protein. CoA + Apo-[acyl-carrier protein] <=> Adenosine 3',5'-bisphosphate + Acyl-carrier protein (R01625, EC 2.7.8.7). Catalysed by holo-[acyl-carrier protein] synthase: G7075_11845.

Other genes on the map:
- G7075_08195: acyl carrier protein [K02078]
- G7075_14850: acyl-ACP desaturase [K03921; EC 1.14.19.2, 1.14.19.11, 1.14.19.26]

Name of this pathway: Mycolic acid biosynthesis - Phycicoccus sp. HDW14
KEGG pathway phw00074
Class: Metabolism > Lipid metabolism

Mycolic acids are alpha-alkyl, beta-hydroxy long-chain fatty acids, which are essential components of the cell walls of mycobacteria and related bacteria such as Nocardia and Rhodococcus. The structures of mycolic acids are composed of a meromycolic chain and an alpha-branch. Functional groups and carbon chain lengths vary depending on the genus, species and strain levels of bacteria. Corynebacteria also synthesize mycolic acids, called corynomycolic acids, which are shorter and less modified than mycobacterial mycolic acids. In mycobacteria, the biosynthetic pathway starts with de novo synthesis and elongation of fatty acids by FAS I and FAS II, respectively. FAS II products undergo further elongation, desaturation and modification to produce meromycolic acids, while carboxylation of very-long-chain acyl-CoA further elongated by FAS I yields carboxyacyl-CoA (alpha-branch). Mycolic beta-ketoester formed by condensation of the activated meromycolic chain and the carboxylated acyl chain, upon reduction, leads to the mature mycolate, TMM (trehalose monomycolate). Mycolyltransferase (Ag85) then catalyzes the transfer of a mycolate from TMM to the cell wall arabinogalactan and to other TMMs to form mAGP and TDM (trehalose dimycolate), respectively.
